One subsystem of AGORA2 Fournierella massiliensis DSM 100451, a genome-scale metabolic model of Fournierella massiliensis DSM 100451, version 2.01: 9 reactions and 8 genes.

1. dCMP deaminase irreversible
   dCMP + H2O + H+ → dUMP + Ammonium  (cytosol)
   Genes: BN3267_RS02275

2. Deoxycytidine Deaminase, EC 3.5.4.5
   Deoxycytidine + H2O + H+ → Deoxyuridine + Ammonium  (cytosol)
   Genes: BN3267_RS15935

3. Dihydropyrimidinase (5, 6-Dihydrouracil), EC 3.5.2.2
   5,6-dihydrouracil + H2O → N-carbamoyl-beta-alaninate + H+  (cytosol)
   Genes: BN3267_RS14860

4. Dihydropyrimidinase (Dihydrothymine), EC 3.5.2.2
   5,6-dihydrothymine + H2O → 3-Ureidoisobutyrate + H+  (cytosol)
   Genes: BN3267_RS14860

5. DUTP Diphosphatase, EC 3.6.1.-, 3.6.1.23, 3.6.1.9
   dUTP + H2O → dUMP + H+ + Diphosphate  (cytosol)
   Genes: BN3267_RS08655

6. Thymidine Phosphorylase, EC 2.4.2.2, 2.4.2.4
   phosphate + Thymidine ⇌ 2-Deoxy-D-ribose 1-phosphate + Thymine  (cytosol)
   Genes: BN3267_RS15900

7. Cytidine Deaminase, EC 3.5.4.5
   Cytidine + H2O + H+ → Ammonium + Uridine  (cytosol)
   Genes: BN3267_RS15935

8. Pyrimidine-Nucleoside Phosphorylase (Uracil), EC 2.4.2.2, 2.4.2.3
   phosphate + Uridine ⇌ alpha-D-Ribose 1-phosphate + uracil  (cytosol)
   Genes: BN3267_RS15900 or (BN3267_RS13540 or BN3267_RS18085 or BN3267_RS09920)

9. pyrimidine nucleoside phosphorylase cytosine, EC 2.4.2.2
   cytosine + alpha-D-Ribose 1-phosphate ⇌ Cytidine + phosphate  (cytosol)
   Genes: BN3267_RS15900

Subsystem: Pyrimidine catabolism